UMP biosynthesis via salvage pathway in Methylobacterium pseudosasicola

Class: Pyrimidine metabolism. Proteins placed by automatic annotation (unreviewed entries).

Sub-pathway: UMP from uracil
Step 1 of 1: uracil phosphoribosyltransferase (EC 2.4.2.9). Genes: upp (SAMN05192568_1007167, A0A1I4J814)
  UMP + diphosphate = 5-phospho-alpha-D-ribose 1-diphosphate + uracil [RHEA:13017]
